Glycerol degradation via glycerol kinase pathway in Nocardioides humilatus

Class: Polyol metabolism. Proteins placed by automatic annotation (unreviewed entries).

Sub-pathway: sn-glycerol 3-phosphate from glycerol
Step 1 of 1: glycerol kinase (EC 2.7.1.30). Genes: glpK (F0U44_19365, A0A5B1L7Z0)
  glycerol + ATP = sn-glycerol 3-phosphate + ADP + H(+) [RHEA:21644]
